L-methionine biosynthesis via salvage pathway in Niastella vici

Class: Amino-acid biosynthesis. Proteins placed by automatic annotation (unreviewed entries).

Other members. Genes: A3860_31380 (A0A1V9FU53)
